Pentose phosphate pathway in Tetrasphaera HKS02

Genome GCF_009707485.1 (Actinomycetota); 6 of 8 orthologous groups present.

- Zwf, Glucose-6-phosphate dehydrogenase (COG0364; EC 1.1.1.49): GKE56_RS00490 (WP_154682894.1, 459 aa), GKE56_RS04070 (WP_154683454.1, 514 aa), GKE56_RS12660 (WP_230209331.1, 476 aa)
- Pgl, 6-phosphogluconolactonase (COG0363; EC 3.1.1.31): GKE56_RS16840 (WP_195908232.1, 627 aa)
- Rpe, Ribulose-5-phosphate 3-epimerase (COG0036; EC 5.1.3.1): GKE56_RS03540 (WP_154683377.1, 218 aa)
- RpiB, Ribose 5-phosphate isomerase B (COG0698; EC 5.3.1.6): GKE56_RS02110 (WP_154683149.1, 155 aa)
- TktA, Transketolase (COG0021; EC 2.2.1.1): GKE56_RS04085 (WP_154685612.1, 746 aa)
- TalB, Transaldolase (COG0176; EC 2.2.1.2): GKE56_RS04080 (WP_154683456.1, 378 aa)
Not found in this genome: Gnd (COG0362), RpiA (COG0120)
